# One carbon pool by folate - Ningiella algicola
KEGG pathway nix00670
Organism: Ningiella algicola (Prokaryotes > Bacteria > other Gammaproteobacteria > Ningiella)
Projected from a reference pathway through KEGG orthologs, so not all of it need apply to this organism.
Only part of this genome's gene assignments is listed here.
Class: Metabolism > Metabolism of cofactors and vitamins

## Reactions
- L-Methionine => S-Adenosyl-L-methionine. Orthophosphate + Diphosphate + S-Adenosyl-L-methionine <=> ATP + L-Methionine + H2O (R00177, EC 2.5.1.6). Catalysed by S-adenosylmethionine synthetase: metK (PN836_008435).
- Tetrahydrofolate <=> 5,10-Methylenetetrahydrofolate. [Protein]-S8-aminomethyldihydrolipoyllysine + Tetrahydrofolate <=> Dihydrolipoylprotein + 5,10-Methylenetetrahydrofolate + Ammonia (R04125, EC 2.1.2.10). Catalysed by glycine cleavage system T protein (aminomethyltransferase): gcvT (PN836_007990).
- 5,10-Methenyltetrahydrofolate => Folinic acid. Folinic acid <=> 5,10-Methenyltetrahydrofolate + H2O (R02300, EC 2.1.2.10). Catalysed by glycine cleavage system T protein (aminomethyltransferase): gcvT.
- 10-Formyltetrahydrofolate => Tetrahydrofolate. 10-Formyltetrahydrofolate + H2O <=> Formate + Tetrahydrofolate (R00944, EC 3.5.1.10). Catalysed by formyltetrahydrofolate deformylase: purU (PN836_015715).

## Other genes on the map
- lpdA (PN836_008120): dihydrolipoyl dehydrogenase [K00382; EC 1.8.1.4]
